A KEGG organism pathway
Organism: Planktothrix pseudagardhii (Prokaryotes > Bacteria > Cyanobacteriota > Planktothrix)
Genes are placed on KEGG's reference pathway by orthology. The organism may not use every step.

Interactions and regulation (reference wiring, genes placed by orthology)
- Key: -> activation, -| inhibition, => induced expression, =| repressed expression, --- binding, -+- dissociation, ..> indirect effect, -/- lost interaction, ... state change.
- Sulfate/Thiosulfate is linked to the complex of cysA + cysW + cysT (relation type not given)
- Orthophosphate is linked to the complex of pstB + pstA + pstC + pstS/sphX (relation type not given)
- HCO3- is linked to the complex of cmpD + cmpC + cmpB + cmpA (relation type not given)
- Nitrate/Nitrite/Cyanate is linked to the complex of cmpD/nrtC + nrtB + nrtA (relation type not given)
- Lipopolysaccharide is linked to the complex of abcA + rfbA (relation type not given)
- Alkanesulfonate is linked to the complex of ssuB + ssuC + ssuA (relation type not given)
- Spermidine/Putrescine is linked to the complex of potA + potB + potI + potD (relation type not given)
- Fe3+ is linked to the complex of cysA2 + fbpB + idiA (relation type not given)
- Molybdate is linked to the complex of yvgM + yvgL (relation type not given)
- L-Amino acid is linked to the complex of bztD + aapM + yhdX + aapJ (relation type not given)
- L-Arginine/L-Lysine/L-Histidine is linked to the complex of artQ + artM (relation type not given)
- Lipopolysaccharide is linked to the complex of lptB + lptG (relation type not given)
- Maltose/Maltodextrin is linked to malK (relation type not given)
- Betaine/Choline/L-Proline is linked to opuAA (relation type not given)
- Galactose oligosaccharide/Cyclomaltodextrin/Maltodextrin is linked to malK (relation type not given)
- L-Valine/L-Leucine/L-Isoleucine is linked to the complex of livF + livG + livM + livH + NO713_03295 [livK] (relation type not given)
- Melibiose/Raffinose/Isomaltotriose is linked to malK (relation type not given)
- Mannitol/D-Sorbitol is linked to malK (relation type not given)
- Urea is linked to the complex of livF + livG + NO713_03506 [urtC] + braD + amiC (relation type not given)
- Sucrose/Maltose/alpha,alpha-Trehalose is linked to malK (relation type not given)
- Oligopeptide is linked to the complex of ykfD + oppD (relation type not given)
- Cellobiose is linked to malK (relation type not given)
- Chitobiose is linked to the complex of araQ + yurN + ycjN (relation type not given)
- alpha-1,5-L-Arabinobiose/alpha-1,5-L-Arabinotriose/alpha-1,5-L-Arabinotetraose is linked to malK (relation type not given)
- Chitobiose is linked to malK (relation type not given)
- Phospholipid is linked to the complex of TGD3 + NO713_01287 [mlaE] + ycf22 (relation type not given)
- D-Glucose/D-Mannose is linked to malK (relation type not given)
- Zinc cation is linked to the complex of zurA + NO713_03032 [znuB] + znuA (relation type not given)
- Cobalt ion is linked to the complex of cbiQ/NO713_05321 [cbiQ] + nikMN/NO713_05320 [cbiM] + NO713_04708 [cbiO]/NO713_05322 [cbiO] (relation type not given)
- Nickel is linked to the complex of cbiQ/NO713_05321 [cbiQ] + nikMN/NO713_05320 [cbiM] + NO713_04708 [cbiO]/NO713_05322 [cbiO] (relation type not given)
- Biotin is linked to bioY (relation type not given)
- Biotin is linked to the complex of NO713_02087 [ecfT] + ecfA + bioY + ABCI11 (relation type not given)

Genes
- zurA (NO713_00199): Zinc uptake system ATP-binding protein ZurA [K09817; EC 7.2.2.20]
- znuA (NO713_00200): High-affinity zinc uptake system binding-protein ZnuA [K09815]
- nrtB (NO713_00247): Nitrate transport permease protein NrtB [K15577]
- cmpD (NO713_00251): Bicarbonate transport ATP-binding protein CmpD [K15578; EC 7.3.2.4]
- mdlA (NO713_00345): Multidrug resistance-like ATP-binding protein MdlA [K18889]
- TGD3 (NO713_00745): Protein TRIGALACTOSYLDIACYLGLYCEROL 3, chloroplastic [K02065]
- yurN (NO713_00878): putative ABC transporter permease protein YurN [K17245]
- livF (NO713_00903): High-affinity branched-chain amino acid transport ATP-binding protein LivF [K11963]
- ykfD (NO713_01173): Putative oligopeptide transport ATP-binding protein YkfD [K10823]
- NO713_01287: putative ABC transporter permease protein slr1045 [K02066]
- malK (NO713_01369): Trehalose/maltose import ATP-binding protein MalK [K10112; EC 7.5.2.-]
- NO713_01528: putative ABC transporter ATP-binding protein sll0182 [K02471]
- potA (NO713_01752): Spermidine/putrescine import ATP-binding protein PotA [K11072; EC 7.6.2.11]
- ycf22 (NO713_01953): putative protein ycf22 [K02067]
- araQ (NO713_02013): L-arabinose transport system permease protein AraQ [K17246]
- NO713_02087: Ycf92-like protein [K16785]
- ssuA (NO713_02198): Putative aliphatic sulfonates-binding protein [K15553]
- artQ (NO713_02441): Arginine transport system permease protein ArtQ [K17077, K23059]
- artM (NO713_02442): Arginine transport ATP-binding protein ArtM [K23060; EC 7.4.2.1]
- ABCI11 (NO713_02451): ABC transporter I family member 11, chloroplastic [K16787; EC 7.-.-.-]
- lktB (NO713_02520): Leukotoxin translocation ATP-binding protein LktB [K11004]
- yvgL (NO713_02621): Putative ABC transporter substrate-binding lipoprotein YvgL [K02020]
- yvgM (NO713_02622): Putative molybdenum transport system permease protein YvgM [K02017, K02018; EC 7.3.2.5]
- cysA (NO713_02625): Sulfate/thiosulfate import ATP-binding protein CysA [K02045; EC 7.3.2.3]
- cysW (NO713_02626): Sulfate transport system permease protein CysW [K02047]
- cysT (NO713_02627): Sulfate transport system permease protein CysT [K02046]
- sbpA (NO713_02629): Sulfate-binding protein [K23163]
- lptB (NO713_02905): Lipopolysaccharide export system ATP-binding protein LptB [K06861; EC 7.5.2.5]
- lptG (NO713_02906): Lipopolysaccharide export system permease protein LptG [K11720]
- NO713_03032: putative membrane protein slr2045 [K09816]
- livF (NO713_03291): High-affinity branched-chain amino acid transport ATP-binding protein LivF [K01996]
- livG (NO713_03292): High-affinity branched-chain amino acid transport ATP-binding protein LivG [K01995]
- livM (NO713_03293): High-affinity branched-chain amino acid transport system permease protein LivM [K01998]
- livH (NO713_03294): High-affinity branched-chain amino acid transport system permease protein LivH [K01997]
- NO713_03295: Extracellular ligand-binding receptor [K01999]
- amiC (NO713_03504): Aliphatic amidase expression-regulating protein [K11959]
- braD (NO713_03505): High-affinity branched-chain amino acid transport system permease protein BraD [K11960]
- NO713_03506: Putative branched-chain amino acid ABC transporter, permease protein [K11961]
- livG (NO713_03507): High-affinity branched-chain amino acid transport ATP-binding protein LivG [K11962]
- opuAA (NO713_03591): Glycine betaine transport ATP-binding protein OpuAA [K02000; EC 7.6.2.9]
- pstS (NO713_04112): Phosphate-binding protein PstS [K02040]
- ecfA (NO713_04161): Energy-coupling factor transporter ATP-binding protein EcfA [K16786; EC 7.-.-.-]
- bztD (NO713_04206): Glutamate/glutamine/aspartate/asparagine transport ATP-binding protein BztD [K09972; EC 7.4.2.1]
- aapM (NO713_04209): General L-amino acid transport system permease protein AapM [K09971]
- yhdX (NO713_04210): Putative amino-acid ABC transporter permease protein YhdX [K09970]
- aapJ (NO713_04211): General L-amino acid-binding periplasmic protein AapJ [K09969]
- cmpA (NO713_04252): Bicarbonate-binding protein CmpA [K11950]
- cmpB (NO713_04253): Bicarbonate transport system permease protein CmpB [K11951]
- cmpC (NO713_04254): Bicarbonate transport ATP-binding protein CmpC [K11952; EC 7.3.2.-]
- cmpD (NO713_04255): Bicarbonate transport ATP-binding protein CmpD [K11953; EC 7.3.2.-]
- sbpA (NO713_04447): Sulfate-binding protein [K23163]
- bioY (NO713_04556): putative biotin transporter BioY [K03523]
- pstS (NO713_04558): Phosphate-binding protein PstS [K02040]
- pstC (NO713_04559): Phosphate transport system permease protein PstC [K02037]
- pstA (NO713_04560): Phosphate transport system permease protein PstA [K02038]
- pstB (NO713_04561): Phosphate import ATP-binding protein PstB [K02036; EC 7.3.2.1]
- nikMN (NO713_04706): Fused nickel transport protein NikMN [K02007]
- cbiQ (NO713_04707): Cobalt transport protein CbiQ [K02008]
- NO713_04708: Putative ABC transporter ATP-binding protein SCO3161 [K02006]
- ssuB (NO713_04713): Aliphatic sulfonates import ATP-binding protein SsuB [K15555; EC 7.6.2.14]
- ssuC (NO713_04714): Putative aliphatic sulfonates transport permease protein SsuC [K15554]
- ssuA (NO713_04716): Putative aliphatic sulfonates-binding protein [K15553]
- ycjN (NO713_04741): Putative ABC transporter periplasmic-binding protein YcjN [K17244]
- cysA2 (NO713_04783): Sulfate/thiosulfate import ATP-binding protein CysA 2 [K02010; EC 7.2.2.7]
- fbpB (NO713_04784): Fe(3+)-transport system permease protein SfuB [K02011]
- potB (NO713_04836): Spermidine/putrescine transport system permease protein PotB [K11071]
- potI (NO713_04837): Putrescine transport system permease protein PotI [K11070]
- potD (NO713_04838): Spermidine/putrescine-binding periplasmic protein [K11069]
- potA (NO713_04839): Spermidine/putrescine import ATP-binding protein PotA [K11072; EC 7.6.2.11]
- nrtA (NO713_04869): Nitrate transport protein NrtA [K15576]
- nrtB (NO713_04870): Nitrate transport permease protein NrtB [K15577]
- nrtC (NO713_04871): Nitrate transport ATP-binding protein NrtC [K15578; EC 7.3.2.4]
- oppD (NO713_04889): Oligopeptide transport ATP-binding protein OppD [K15583]
- hepA (NO713_04940): Heterocyst differentiation ATP-binding protein HepA [K11085; EC 7.5.2.6]
- potI (NO713_04990): Putrescine transport system permease protein PotI [K11070]
- potB (NO713_04991): Spermidine/putrescine transport system permease protein PotB [K11071]
- potD (NO713_04992): Spermidine/putrescine-binding periplasmic protein [K11069]
- malK (NO713_05282): Maltose/maltodextrin import ATP-binding protein MalK [K10112; EC 7.5.2.-]
- NO713_05319: hypothetical protein [K16915]
- NO713_05320: Putative metal transport protein HI_1621 [K02007]
- NO713_05321: hypothetical protein [K02008]
- NO713_05322: Putative ABC transporter ATP-binding protein GSU1281 [K02006]
- sphX (NO713_05414): Protein SphX [K02040]
- exp8 (NO713_05502): Putative ABC transporter ATP-binding protein exp8 [K18890]
- idiA (NO713_05587): Iron deficiency-induced protein A [K02012]
- paxB (NO713_05647): Exotoxin translocation ATP-binding protein PaxB [K11004]
- abcA (NO713_05657): ABC transporter protein AbcA [K09691; EC 7.5.2.14]
- rfbA (NO713_05658): O-antigen export system permease protein RfbA [K09690]

Compounds on the reference map, across all species
Orthophosphate; L-Glutamate; D-Glucose; Heme; Manganese; Glycine; Zinc cation; L-Alanine; L-Lysine; L-Aspartate; Glutathione; Sulfate; L-Arginine; L-Glutamine; L-Serine; Copper; L-Ornithine; L-Phenylalanine; Urea; Nitrite; Sucrose; sn-Glycerol 3-phosphate; D-Fructose; Oligopeptide; Dipeptide; Choline; Glycerol; Biotin; D-Ribose; L-Leucine; Putrescine; L-Histidine; myo-Inositol; N-Acetyl-D-glucosamine; L-Proline; L-Amino acid; D-Mannose; Cobalt ion; D-Xylose; L-Valine; Cellobiose; L-Threonine; Maltose; Adenosine; Lactose; Nitrate; Taurine; Riboflavin; L-Arabinose; HCO3-; Nickel; Inosine; Uridine; Spermidine; Thiosulfate; Deoxyguanosine; D-Galacturonate; Lipopolysaccharide; Thiamine; Xylitol; Guanosine; Mannitol; L-Isoleucine; 5-Aminolevulinate; Pectate; Cytidine; Carnitine; L-Cystine; Raffinose; Erythritol; Deoxyuridine; Deoxyadenosine; Betaine; D-Sorbitol; D-Methionine; Phospholipid; Deoxycytidine; Choline sulfate; Cyclomaltodextrin; alpha,alpha-Trehalose; Orthophosphoric monoester; Hydroxyproline; Inositol 1-phosphate; 4-Trimethylammoniobutanoate; 4-Amino-5-hydroxymethyl-2-methylpyrimidine; Sodium cation; Cyanate; D-Allose; Phthalate; Xylobiose; Bacitracin; Chitobiose; Nopaline; D-Rhamnose; Xanthosine; Lipoprotein; Maltotriose; Maltodextrin; Oleandomycin; Isomaltotriose; Digalacturonate; 2-Aminoethylphosphonate; Galactose oligosaccharide; Methyl beta-D-galactoside; (E)-4-(Trimethylammonio)but-2-enoate; Octopine; Ciprofloxacin; Melibiose; Deoxyinosine; Vitamin B12; Fe(III)hydroxamate; Fe(III)dicitrate; Fe-enterobactin; Molybdate; Norfloxacin; Capsular polysaccharide; Lipo-oligosaccharide; Teichoic acid; Hemine; Sparfloxacin; Moxifloxacin; Polymyxin B; Colistin sulfate; Fe2+; Fe3+; Alkanesulfonate; Coelichelin; AI-2; Mannopine; Nickel(2+); N-Formyl-4-amino-5-aminomethyl-2-methylpyrimidine; alpha-1,5-L-Arabinobiose; alpha-1,5-L-Arabinotriose; alpha-1,5-L-Arabinotetraose; Aldotetraouronic acid; Tungstate; D-Galactofuranose; S-Methyl-L-cysteine; Maltotetraose

This pathway is ABC transporters - Planktothrix pseudagardhii.
KEGG pathway ppsu02010
Class: Environmental Information Processing > Membrane transport

The ATP-binding cassette (ABC) transporters form one of the largest known protein families, and are widespread in bacteria, archaea, and eukaryotes. They couple ATP hydrolysis to active transport of a wide variety of substrates such as ions, sugars, lipids, sterols, peptides, proteins, and drugs. The structure of a prokaryotic ABC transporter usually consists of three components; typically two integral membrane proteins each having six transmembrane segments, two peripheral proteins that bind and hydrolyze ATP, and a periplasmic (or lipoprotein) substrate-binding protein. Many of the genes for the three components form operons as in fact observed in many bacterial and archaeal genomes. On the other hand, in a typical eukaryotic ABC transporter, the membrane spanning protein and the ATP-binding protein are fused, forming a multi-domain protein with the membrane-spanning domain (MSD) and the nucleotide-binding domain (NBD).
